One subsystem of EMBL GEMs Thalassotalea agarivorans DSM 19706, a genome-scale metabolic model of Thalassotalea agarivorans DSM 19706: 28 reactions and 23 genes.
The model file names no subsystems; reactions are grouped by the subsystem or pathway that their identifiers have in BiGG, VMH, KEGG or MetaCyc, so a group may be only a fragment of its pathway.

1. Acetaldehyde reversible transport
   Acetaldehyde [extracellular space] <-> Acetaldehyde [cytosol]
   Genes: none (spontaneous)

2. L alanine reversible transport via proton symport
   L-Alanine [extracellular space] + H+ [extracellular space] <-> L-Alanine [cytosol] + H+ [cytosol]
   Genes: WP_093328805.1 or WP_093331167.1

3. Aspartate transport via proton symport (2 H)
   L-Aspartate [extracellular space] + 2 H+ [extracellular space] -> L-Aspartate [cytosol] + 2 H+ [cytosol]
   Genes: WP_093331037.1

4. Benzoate transport (diffusion)
   Benzoate [extracellular space] <-> Benzoate [cytosol]
   Genes: none (spontaneous)

5. Choline transport via proton symport
   Choline [extracellular space] + H+ [extracellular space] <-> Choline [cytosol] + H+ [cytosol]
   Genes: WP_093329064.1

6. CO2 transporter via diffusion
   CO2 [extracellular space] <-> CO2 [cytosol]
   Genes: none (spontaneous)

7. Deoxyadenosine transport in via proton symport
   Deoxyadenosine [extracellular space] + H+ [extracellular space] -> Deoxyadenosine [cytosol] + H+ [cytosol]
   Genes: WP_093328874.1

8. Deoxycytidine transport in via proton symport
   Deoxycytidine [extracellular space] + H+ [extracellular space] -> Deoxycytidine [cytosol] + H+ [cytosol]
   Genes: WP_093328874.1

9. Deoxyuridine transport in via proton symport
   Deoxyuridine [extracellular space] + H+ [extracellular space] -> Deoxyuridine [cytosol] + H+ [cytosol]
   Genes: WP_093328874.1

10. L-fucose transport via proton symport
   L-Fucose [extracellular space] + H+ [extracellular space] <-> L-Fucose [cytosol] + H+ [cytosol]
   Genes: WP_093332143.1

11. Fumarate transport via proton symport (2 H)
   Fumarate [extracellular space] + 2 H+ [extracellular space] -> Fumarate [cytosol] + 2 H+ [cytosol]
   Genes: WP_093331037.1

12. Glycine reversible transport via proton symport
   Glycine [extracellular space] + H+ [extracellular space] <-> Glycine [cytosol] + H+ [cytosol]
   Genes: WP_093331167.1

13. H2O transport via diffusion
   H2O [extracellular space] <-> H2O [cytosol]
   Genes: WP_093326617.1 (can also be spontaneous)

14. H2St
   Hydrogen sulfide [extracellular space] <-> Hydrogen sulfide [cytosol]
   Genes: none (spontaneous)

15. Potassium reversible transport  via proton symport
   H+ [extracellular space] + Potassium [extracellular space] -> H+ [cytosol] + Potassium [cytosol]
   Genes: WP_093329002.1 or WP_093330786.1

16. Malate transport via proton symport (2 H)
   2 H+ [extracellular space] + L-Malate [extracellular space] -> 2 H+ [cytosol] + L-Malate [cytosol]
   Genes: WP_093331037.1

17. Sodium proton antiporter  HNA is 11
   Sodium [cytosol] + H+ [extracellular space] -> H+ [cytosol] + Sodium [extracellular space]
   Genes: WP_093328303.1 or WP_093329608.1 or WP_093329726.1 or WP_093329728.1 or WP_093329729.1 or WP_093330109.1

18. Sodium proton antiporter (H:NA is 1.5)
   2 Sodium [cytosol] + 3 H+ [extracellular space] -> 3 H+ [cytosol] + 2 Sodium [extracellular space]
   Genes: WP_093328257.1

19. Ammonia reversible transport
   Ammonium [extracellular space] <-> Ammonium [cytosol]
   Genes: WP_093326849.1 (can also be spontaneous)

20. NMN permease
   NMN [extracellular space] -> NMN [cytosol]
   Genes: WP_093329556.1

21. O2 transport  diffusion
   O2 [extracellular space] <-> O2 [cytosol]
   Genes: none (spontaneous)

22. Phosphate reversible transport via symport
   H+ [extracellular space] + Phosphate [extracellular space] <-> H+ [cytosol] + Phosphate [cytosol]
   Genes: WP_093327227.1 or WP_093331348.1

23. L proline reversible transport via proton symport
   H+ [extracellular space] + L-Proline [extracellular space] <-> H+ [cytosol] + L-Proline [cytosol]
   Genes: WP_093327012.1

24. Na+/Proline-L symporter
   Sodium [extracellular space] + L-Proline [extracellular space] -> Sodium [cytosol] + L-Proline [cytosol]
   Genes: WP_093327012.1

25. Spermidine transport out via proton antiport
   Spermidine [cytosol] + H+ [extracellular space] -> H+ [cytosol] + Spermidine [extracellular space]
   Genes: WP_093331088.1

26. Succinate transport via proton symport (2 H)
   2 H+ [extracellular space] + Succinate [extracellular space] -> 2 H+ [cytosol] + Succinate [cytosol]
   Genes: WP_093331037.1

27. Succinate transport via proton symport
   H+ [extracellular space] + Succinate [extracellular space] <-> H+ [cytosol] + Succinate [cytosol]
   Genes: WP_093329010.1

28. Uridine transport in via proton symport
   H+ [extracellular space] + Uridine [extracellular space] -> H+ [cytosol] + Uridine [cytosol]
   Genes: WP_093328874.1

Subsystem: Transport, extracellular